S-adenosyl-L-methionine biosynthesis in Streptomyces chattanoogensis

Class: Amino-acid biosynthesis. Proteins placed by automatic annotation (unreviewed entries).

Sub-pathway: S-adenosyl-L-methionine from L-methionine
Step 1 of 1: methionine adenosyltransferase (EC 2.5.1.6). Genes: metK (ADL29_11190, A0A0N0H1F5)
  L-methionine + ATP + H2O = S-adenosyl-L-methionine + phosphate + diphosphate [RHEA:21080]
